Organism: Verticillium longisporum. Proteins placed by automatic annotation (unreviewed entries).

Sub-pathway: L-glutamate from 2-oxoglutarate and L-glutamine (NAD(+) route)
Step 1 of 1: glutamate synthase (NADH) (EC 1.4.1.14). Genes: BN1708_012346 (A0A0G4L917)
  2 L-glutamate + NAD(+) = L-glutamine + 2-oxoglutarate + NADH + H(+) [RHEA:13753]

Pathway: L-glutamate biosynthesis via GLT pathway (amino-acid biosynthesis) in Verticillium longisporum.
